Lipoic acid metabolism in Kluyveromyces marxianus
Subsystem of kmar (Kluyveromyces_marxianus-GEM), a genome-scale metabolic model of Kluyveromyces marxianus. It holds 4 reactions and 2 genes.

1. R07768 C4 (Octanoyl-[acp]+2Sulfurdonor+2S-Adenosyl-L-methionine<=>Lipoyl-[acp]+2L-Methionine+25'-Deoxyadenosine)
   2 Sulfur donor + 2 S-Adenosyl-L-methionine + Octanoyl-[acp] <-> 2 5'-Deoxyadenosine + 2 L-Methionine + Lipoyl-[acp]  (mitochondrion)
   Genes: COBRAProtein510 [gi_574142894_dbj_BAO40685.1_]

2. R07767 C4 (ProteinN6-(octanoyl)lysine+2Sulfurdonor+2S-Adenosyl-L-methionine<=>ProteinN6-(lipoyl)lysine+2L-Methionine+25'-Deoxyadenosine)
   2 Sulfur donor + 2 S-Adenosyl-L-methionine + Protein N6-(octanoyl)lysine <-> 2 5'-Deoxyadenosine + 2 L-Methionine + Protein N6-(lipoyl)lysine  (mitochondrion)
   Genes: COBRAProtein510 [gi_574142894_dbj_BAO40685.1_]

3. R07769 C4 (Lipoyl-[acp]+Apoprotein<=>ProteinN6-(lipoyl)lysine+Acyl-carrierprotein)
   Apoprotein + Lipoyl-[acp] <-> Acyl-carrier protein + Protein N6-(lipoyl)lysine  (mitochondrion)
   Genes: COBRAProtein598 [gi_574143444_dbj_BAO41235.1_]

4. R07766 C4 (Octanoyl-[acp]+Apoprotein<=>ProteinN6-(octanoyl)lysine+Acyl-carrierprotein)
   Apoprotein + Octanoyl-[acp] <-> Acyl-carrier protein + Protein N6-(octanoyl)lysine  (mitochondrion)
   Genes: COBRAProtein598 [gi_574143444_dbj_BAO41235.1_]

Genes: COBRAProtein510, COBRAProtein598